Acetyl-CoA biosynthesis in Peptoniphilus duerdenii ATCC BAA-1640

Class: Metabolic intermediate biosynthesis. Proteins placed by automatic annotation (unreviewed entries).

Sub-pathway: acetyl-CoA from acetate
Step 1 of 2: acetate kinase (EC 2.7.2.1). Genes: ackA (HMPREF9225_0938, E0NL99)
  acetate + ATP = acetyl phosphate + ADP [RHEA:11352]
